# RNA processing > organelle machinery > RNA modification > C-to-U RNA editing > PPR-type RNA editing factor activities > RNA editing factor (CWM1)

Organism: Cardamine hirsuta
Source: MapMan bin assignment (PLAZA 5.0)

Genes assigned to this bin (1):
- CARHR018240

Identifier: 16.11.3.3.4.61
Parent bin: RNA processing > organelle machinery > RNA modification > C-to-U RNA editing > PPR-type RNA editing factor activities
